MapMan bin: RNA biosynthesis > RNA polymerase III-dependent transcription > TFIIIf transcription factor heterodimer > large subunit
Species: Capsicum annuum
Database: MapMan bin assignment (PLAZA 5.0)
Identifier: 15.4.6.2
Parent bin: RNA biosynthesis > RNA polymerase III-dependent transcription > TFIIIf transcription factor heterodimer

Genes assigned to this bin (2):
- CAN.G1156.43
- CAN.G937.6
